Organism: Pseudomonas linyingensis. Proteins placed by automatic annotation (unreviewed entries).

Sub-pathway: D-glyceraldehyde 3-phosphate and glycerone phosphate from D-glucose
Step 2 of 4: glucose-6-phosphate isomerase (EC 5.3.1.9). Genes: pgi (SAMN05216201_10434, A0A1H6VQA0)
  alpha-D-glucose 6-phosphate = beta-D-fructose 6-phosphate [RHEA:11816]
Step 4 of 4: fructose-bisphosphate aldolase (EC 4.1.2.13). Genes: SAMN05216201_102181 (A0A1H6TC35)
  beta-D-fructose 1,6-bisphosphate = D-glyceraldehyde 3-phosphate + dihydroxyacetone phosphate [RHEA:14729]

Sub-pathway: D-glyceraldehyde 3-phosphate from glycerone phosphate
Step 1 of 1: triose-phosphate isomerase (EC 5.3.1.1). Genes: tpiA (SAMN05216201_10449, A0A1H6VF44)
  D-glyceraldehyde 3-phosphate = dihydroxyacetone phosphate [RHEA:18585]

Sub-pathway: pyruvate from D-glyceraldehyde 3-phosphate
Step 2 of 5: phosphoglycerate kinase (EC 2.7.2.3). Genes: pgk (SAMN05216201_102180, A0A1H6TCB4)
  (2R)-3-phosphoglycerate + ATP = (2R)-3-phospho-glyceroyl phosphate + ADP [RHEA:14801]
Step 3 of 5: phosphoglycerate mutase (2,3-diphosphoglycerate-dependent) (EC 5.4.2.11); phosphoglycerate mutase (2,3-diphosphoglycerate-independent) (EC 5.4.2.12). Genes: gpmI (SAMN05216201_102114, A0A1H6THV7)
  (2R)-2-phosphoglycerate = (2R)-3-phosphoglycerate [RHEA:15901]
Step 4 of 5: phosphopyruvate hydratase (EC 4.2.1.11). Genes: eno (SAMN05216201_10317, A0A1H6UM02)
  (2R)-2-phosphoglycerate = phosphoenolpyruvate + H2O [RHEA:10164]
Step 5 of 5: pyruvate kinase (EC 2.7.1.40). Genes: SAMN05216201_101415 (A0A1H6SEQ3), SAMN05216201_10512 (A0A1H6WHF2)
  pyruvate + ATP = phosphoenolpyruvate + ADP + H(+) [RHEA:18157]

Pathway: glycolysis (carbohydrate degradation) in Pseudomonas linyingensis.
